Organism: Gallus gallus

Receptors in cell-cell communication lists:
- ITGB4: listed by ConnectomeDB2025; inferred from the human pair; PMID 29059156

Ligand: ECM1